# Glycerophospholipid metabolism - Caproiciproducens sp. NJN-50
KEGG pathway capr00564
Organism: Caproiciproducens sp. NJN-50 (Prokaryotes > Bacteria > Clostridia > Caproiciproducens)
The steps and any description are KEGG's general ones. This genome's genes are matched to them by orthology.
Only part of this genome's gene assignments is listed here.
Class: Metabolism > Lipid metabolism

## Reactions
  Phosphatidate => CDP-diacylglycerol. CTP + Phosphatidate <=> Diphosphate + CDP-diacylglycerol (R01799, EC 2.7.7.41). Catalysed by phosphatidate cytidylyltransferase: EQM14_08155.
  1,2-Diacyl-sn-glycerol => Phosphatidate. ATP + 1,2-Diacyl-sn-glycerol <=> ADP + Phosphatidate (R02240, EC 2.7.1.107). Catalysed by diacylglycerol kinase (ATP): EQM14_09500.
  sn-Glycerol 3-phosphate <=> Glycerone phosphate. sn-Glycerol 3-phosphate + NAD+ <=> Glycerone phosphate + NADH + H+ (R00842, EC 1.1.1.94). Catalysed by glycerol-3-phosphate dehydrogenase (NAD(P)+): EQM14_10605.
  1-Acyl-sn-glycerol 3-phosphate => Phosphatidate. Phosphatidate + CoA <=> 1-Acyl-sn-glycerol 3-phosphate + Acyl-CoA (R02241, EC 2.3.1.51). Catalysed by 1-acyl-sn-glycerol-3-phosphate acyltransferase: EQM14_07650.
  sn-Glycerol 3-phosphate <=> Glycerone phosphate. sn-Glycerol 3-phosphate + NADP+ <=> Glycerone phosphate + NADPH + H+ (R00844, EC 1.1.1.94). Catalysed by glycerol-3-phosphate dehydrogenase (NAD(P)+): EQM14_10605.
  sn-Glycerol 3-phosphate <=> Glycerone phosphate. sn-Glycerol 3-phosphate + FAD <=> Glycerone phosphate + FADH2 (R00848, EC 1.1.5.3). Catalysed by glycerol-3-phosphate dehydrogenase: EQM14_04175, EQM14_15045.
  sn-Glycerol 3-phosphate => 1-Acyl-sn-glycerol 3-phosphate. Acyl phosphate + sn-Glycerol 3-phosphate <=> 1-Acyl-sn-glycerol 3-phosphate + Orthophosphate (R12241, EC 2.3.1.275). Catalysed by acyl phosphate:glycerol-3-phosphate acyltransferase: plsY (EQM14_05410), EQM14_11160.
  CDP-diacylglycerol => Phosphatidylglycerophosphate. CDP-diacylglycerol + sn-Glycerol 3-phosphate <=> CMP + Phosphatidylglycerophosphate (R01801, EC 2.7.8.5). Catalysed by CDP-diacylglycerol---glycerol-3-phosphate 3-phosphatidyltransferase: pgsA (EQM14_14475).
  CDP-diacylglycerol + Phosphatidylglycerol => Cardiolipin. Phosphatidylglycerol + CDP-diacylglycerol <=> Cardiolipin + CMP (R02030, EC 2.7.8.41). Catalysed by cardiolipin synthase (CMP-forming): EQM14_12750.
